Methionine Metabolism in Desulforegula conservatrix Mb1Pa
Subsystem of EMBL GEMs Desulforegula conservatrix Mb1Pa, a genome-scale metabolic model of Desulforegula conservatrix Mb1Pa. It holds 4 reactions and 5 genes.
The model file names no subsystems; reactions are grouped by the subsystem or pathway that their identifiers have in BiGG, VMH, KEGG or MetaCyc, so a group may be only a fragment of its pathway.

reaction | equation | compartment | EC | gene rule | PMID
AHCi: Adenosylhomocysteinase | S-Adenosyl-L-homocysteine + H2O <-> Adenosine + L-Homocysteine | cytosol | 3.3.1.1 | WP_027357796.1 | -
METS: Methionine synthase | 5-Methyltetrahydrofolate + L-Homocysteine -> H+ + L-Methionine + 5,6,7,8-Tetrahydrofolate | cytosol | 2.1.1.13 | WP_027358682.1 or WP_027359692.1 | -
METAT: Methionine adenosyltransferase | ATP + H2O + L-Methionine -> S-Adenosyl-L-methionine + Phosphate + Diphosphate | cytosol | 2.5.1.6 | WP_027359199.1 | -
CYTOM: Cytosine 5 methyltransferase | S-Adenosyl-L-methionine + Cytosine <-> S-Adenosyl-L-homocysteine + H+ + 5-Methylcytosine | cytosol | 2.1.1.37 | WP_027360242.1 | -